Organism: Erigeron canadensis
Source: MapMan bin assignment (PLAZA 5.0)

Genes assigned to this bin (5):
ECA232G0273, ECA232G2158, ECA232G3257, ECA232G3927, ECA247G3285

MapMan bin: Lipid metabolism > lipid degradation > triacylglycerol lipase activities > diacyl-/triacylglycerol lipase activities > lipase (OBL)
Identifier: 5.7.1.2.3
Parent bin: Lipid metabolism > lipid degradation > triacylglycerol lipase activities > diacyl-/triacylglycerol lipase activities
